# Protein biosynthesis > ribosome biogenesis > large ribosomal subunit (LSU) > LSU processome > 60S ribosomal subunit cytoplasmic maturation > maturation factor (Sdo1)

Organism: Chenopodium quinoa
Source: MapMan bin assignment (PLAZA 5.0)

Genes assigned to this bin (2):
- LOC110713008 (ribosome maturation protein SBDS-like)
- LOC110716808 (ribosome maturation protein SBDS-like)

Identifier: 17.1.2.2.3.5
Parent bin: Protein biosynthesis > ribosome biogenesis > large ribosomal subunit (LSU) > LSU processome > 60S ribosomal subunit cytoplasmic maturation
